Complex: Predicted complex DCUN1D1-PIP4K2C
Organism: Homo sapiens
Complex Portal accession: CPX-19173

Components:
PIP4K2C (Phosphatidylinositol 5-phosphate 4-kinase type-2 gamma, UniProt Q8TBX8)
DCUN1D1 (DCN1-like protein 1, UniProt Q96GG9)

hu.MAP: huMAP3_05855.1
Evidence: machine learning method evidence used in automatic assertion (ECO:0008004)